Pathway: Pentose phosphate pathway - Thermococcus peptonophilus
KEGG pathway tpep00030
Organism: Thermococcus peptonophilus (Prokaryotes > Archaea > Methanobacteriota > Thermococcus)
The steps and any description are KEGG's general ones. This genome's genes are matched to them by orthology.
Only part of this genome's gene assignments is listed here.
Class: Metabolism > Carbohydrate metabolism

[Pentose phosphate pathway, archaea, fructose-6P => ribose-5P (module M00580, complete in this genome)]
(1) D-Fructose 6-phosphate <=> D-arabino-Hex-3-ulose 6-phosphate. D-arabino-Hex-3-ulose 6-phosphate <=> D-Fructose 6-phosphate (R05339, EC 5.3.1.27). Catalysed by 3-hexulose-6-phosphate synthase / 6-phospho-3-hexuloisomerase: A0127_02350.
(2) D-arabino-Hex-3-ulose 6-phosphate <=> D-Ribulose 5-phosphate. D-Ribulose 5-phosphate + Formaldehyde <=> D-arabino-Hex-3-ulose 6-phosphate (R05338, EC 4.1.2.43). Catalysed by 3-hexulose-6-phosphate synthase / 6-phospho-3-hexuloisomerase: A0127_02350.
(3) D-Ribulose 5-phosphate <=> D-Ribose 5-phosphate. D-Ribose 5-phosphate <=> D-Ribulose 5-phosphate (R01056, EC 5.3.1.6). Catalysed by ribose 5-phosphate isomerase A: A0127_07990.

[Further reactions]
D-Fructose 6-phosphate <=> alpha-D-Glucose 6-phosphate. alpha-D-Glucose 6-phosphate <=> D-Fructose 6-phosphate (R13199, EC 5.3.1.9). Catalysed by glucose-6-phosphate isomerase, archaeal: A0127_09680.
alpha-D-Glucose 6-phosphate <=> beta-D-Glucose 6-phosphate (R02739, EC 5.3.1.9). Catalysed by glucose-6-phosphate isomerase, archaeal: A0127_09680.
D-Fructose 1,6-bisphosphate <=> D-Glyceraldehyde 3-phosphate. D-Fructose 1,6-bisphosphate <=> Glycerone phosphate + D-Glyceraldehyde 3-phosphate (R01068, EC 4.1.2.13). Catalysed by fructose 1,6-bisphosphate aldolase/phosphatase: A0127_04730; fructose-bisphosphate aldolase, class I: A0127_00175.
D-Ribose 5-phosphate <=> 5-Phospho-alpha-D-ribose 1-diphosphate. ATP + D-Ribose 5-phosphate <=> AMP + 5-Phospho-alpha-D-ribose 1-diphosphate (R01049, EC 2.7.6.1). Catalysed by ribose-phosphate pyrophosphokinase: A0127_04210.
D-Glyceraldehyde => D-Glycerate. D-Glyceraldehyde + H2O + Oxidized ferredoxin <=> D-Glycerate + H+ + Reduced ferredoxin (R08571, EC 1.2.7.5). Catalysed by aldehyde:ferredoxin oxidoreductase: A0127_00835, A0127_03550, A0127_09615, A0127_09620, A0127_09655, A0127_09875.
D-Fructose 1,6-bisphosphate => D-Fructose 6-phosphate. D-Fructose 1,6-bisphosphate + H2O <=> D-Fructose 6-phosphate + Orthophosphate (R00762, EC 3.1.3.11). Catalysed by fructose 1,6-bisphosphate aldolase/phosphatase: A0127_04730.
D-Fructose 6-phosphate => D-Fructose 1,6-bisphosphate. ADP + D-Fructose 6-phosphate <=> AMP + D-Fructose 1,6-bisphosphate (R05805, EC 2.7.1.146). Catalysed by ADP-dependent phosphofructokinase/glucokinase: A0127_02440, A0127_09685.
alpha-D-Glucose 6-phosphate <=> beta-D-Fructose 6-phosphate (R02740, EC 5.3.1.9). Catalysed by glucose-6-phosphate isomerase, archaeal: A0127_09680.
alpha-D-Ribose 1-phosphate <=> D-Ribose 5-phosphate (R01057, EC 5.4.2.2, 5.4.2.7). Catalysed by phosphomannomutase / phosphoglucomutase: A0127_09690; phosphopentomutase: A0127_06325.
2-Deoxy-D-ribose 1-phosphate <=> 2-Deoxy-D-ribose 5-phosphate (R02749, EC 5.4.2.7). Catalysed by phosphopentomutase: A0127_06325.
2-Deoxy-D-ribose 5-phosphate <=> D-Glyceraldehyde 3-phosphate. 2-Deoxy-D-ribose 5-phosphate <=> D-Glyceraldehyde 3-phosphate + Acetaldehyde (R01066, EC 4.1.2.4). Catalysed by deoxyribose-phosphate aldolase: A0127_05410.
D-Ribose 1,5-bisphosphate <=> D-Ribulose 1,5-bisphosphate (R10555, EC 5.3.1.29). Catalysed by ribose 1,5-bisphosphate isomerase: A0127_03060.
alpha-D-Ribose 1-phosphate => D-Ribose 1,5-bisphosphate. ADP + alpha-D-Ribose 1-phosphate <=> AMP + D-Ribose 1,5-bisphosphate (R11535, EC 2.7.1.212). Catalysed by alpha-D-ribose-1-phosphate 5-kinase (ADP): A0127_05090.

[Modules complete in this genome]
PRPP biosynthesis, ribose-5P => PRPP (M00005)
Pentose phosphate pathway, archaea, fructose-6P => ribose-5P (M00580)
Pentose bisphosphate pathway (nucleoside degradation), archaea, nucleoside/NMP => 3-PGA/glycerone phosphate (M00968)
